L-lysine biosynthesis via AAA pathway in Haloarcula japonica DSM 6131

Class: Amino-acid biosynthesis. Proteins placed by automatic annotation (unreviewed entries).

Sub-pathway: L-lysine from L-alpha-aminoadipate (Thermus route)
Step 2 of 5: [amino-group carrier protein]-L-2-aminoadipate 6-kinase (EC 2.7.2.17); [amino-group carrier protein]-L-glutamate 6-kinase (EC 2.7.2.19). Genes: lysZ (C444_01291, M0LKH2)
  [amino-group carrier protein]-C-terminal-N-(1,4-dicarboxybutan-1-yl)-L-glutamine + ATP = [amino-group carrier protein]-C-terminal-N-(1-carboxy-5-phosphooxy-5-oxopentan-1-yl)-L-glutamine + ADP [RHEA:41944]
  [amino-group carrier protein]-C-terminal-gamma-(L-glutamyl)-L-glutamate + ATP = [amino-group carrier protein]-C-terminal-gamma-(5-phospho-L-glutamyl)-L-glutamate + ADP [RHEA:52632]
Step 3 of 5: [amino-group carrier protein]-6-phospho-L-2-aminoadipate reductase (EC 1.2.1.103); [amino-group carrier protein]-5-phospho-L-glutamate reductase (EC 1.2.1.106). Genes: argC (C444_01286, M0LKR7)
  [amino-group carrier protein]-C-terminal-N-(1-carboxy-5-oxopentan-1-yl)-L-glutamine + phosphate + NADP(+) = [amino-group carrier protein]-C-terminal-N-(1-carboxy-5-phosphooxy-5-oxopentan-1-yl)-L-glutamine + NADPH + H(+) [RHEA:41948]
  [amino-group carrier protein]-C-terminal-gamma-(L-glutamyl-5-semialdehyde)-L-glutamate + phosphate + NADP(+) = [amino-group carrier protein]-C-terminal-gamma-(5-phospho-L-glutamyl)-L-glutamate + NADPH + H(+) [RHEA:52668]
Step 4 of 5: [amino group carrier protein]-gamma-(L-lysyl)-L-glutamate aminotransferase (EC 2.6.1.118); [amino-group carrier protein]-gamma-(L-ornithyl)-L-glutamate aminotransferase (EC 2.6.1.124). Genes: lysJ (C444_01296, M0LLZ9)
  [amino-group carrier protein]-C-terminal-gamma-(L-lysyl)-L-glutamate + 2-oxoglutarate = [amino-group carrier protein]-C-terminal-N-(1-carboxy-5-oxopentan-1-yl)-L-glutamine + L-glutamate [RHEA:41952]
  [amino-group carrier protein]-C-terminal-gamma-(L-ornithyl)-L-glutamate + 2-oxoglutarate = [amino-group carrier protein]-C-terminal-gamma-(L-glutamyl-5-semialdehyde)-L-glutamate + L-glutamate [RHEA:52672]
Step 5 of 5: [amino group carrier protein]-lysine hydrolase (EC 3.5.1.130); [amino group carrier protein]-ornithine hydrolase (EC 3.5.1.132). Genes: lysK (C444_01301, M0LNU8)
  [amino-group carrier protein]-C-terminal-gamma-(L-lysyl)-L-glutamate + H2O = [amino-group carrier protein]-C-terminal-L-glutamate + L-lysine [RHEA:48684]
  [amino-group carrier protein]-C-terminal-gamma-(L-ornithyl)-L-glutamate + H2O = [amino-group carrier protein]-C-terminal-L-glutamate + L-ornithine [RHEA:52676]
